Organism: Spirodela polyrhiza
Source: MapMan bin assignment (MapMan store resource 545)

Genes assigned to this bin (3):
- spipo6g0053200
- spipo3g0052600
- spipo2g0080400

MapMan bin: Lipid metabolism > fatty acid metabolism > mitochondrial fatty acid synthase (mtFAS) system > acyl carrier protein (mtACP)
Identifier: 5.1.5.1
Parent bin: Lipid metabolism > fatty acid metabolism > mitochondrial fatty acid synthase (mtFAS) system
